Starch and sucrose metabolism in Cryocola sp 340MFSha3 1
Subsystem of AGORA2 Cryocola sp 340MFSha3 1, a genome-scale metabolic model of Cryocola sp 340MFSha3 1, version 2.01. It holds 18 reactions and 22 genes.

reaction | equation | compartment | EC | gene rule | PMID
BGLA: 1,4-beta-D-Glucan glucohydrolase | cellobiose + H2O -> 2 D-glucose | cytosol | 3.2.1.21 | H284_RS0111865 or H284_RS0108100 or H284_RS0100625 or H284_RS0106220 or H284_RS0109025 or H284_RS0111610 or H284_RS0104600 or H284_RS0107900 | -
MADGBG: beta-glucosidase (methyl-alpha-D-glucoside) | H2O + alpha-Methyl-D-glucoside <-> D-glucose + methanol | cytosol | 3.2.1.21 | H284_RS0109025 or H284_RS0111610 or H284_RS0104600 or H284_RS0107900 or H284_RS0108100 or H284_RS0111865 or H284_RS0106220 or H284_RS0100625 | -
MBDGBG: beta-glucosidase | H2O + beta-Methylglucoside <-> D-glucose + methanol | cytosol | 3.2.1.21 | H284_RS0109025 or H284_RS0107900 or H284_RS0104600 or H284_RS0111610 or H284_RS0108100 or H284_RS0111865 or H284_RS0106220 or H284_RS0100625 | -
DEXTRINASE: Maltodextrin glucosidase (dextrin) | Dextrin + 5 H2O -> 6 D-glucose | cytosol | 3.2.1.20 | H284_RS0108595 | -
FFSD: beta-fructofuranosidase | H2O + Sucrose 6-phosphate -> D-Fructose + D-Glucose 6-phosphate | cytosol | 3.2.1.26 | H284_RS0107165 or H284_RS0114790 or H284_RS0104595 or H284_RS0104565 | -
TRE6PS: alpha,alpha-trehalose-phosphate synthase (UDP-forming) | D-Glucose 6-phosphate + UDPglucose -> H+ + alpha,alpha-Trehalose 6-phosphate + UDP | cytosol | 2.4.1.15 | H284_RS0102710 | -
TRE6PP: trehalose-phosphatase | H2O + alpha,alpha-Trehalose 6-phosphate -> phosphate + Trehalose | cytosol | 3.1.3.12 | H284_RS0102705 | -
MTI: maltose trehalose isomerase | Trehalose <-> Maltose | cytosol | 5.4.99.16 | H284_RS0119710 or H284_RS0104445 | -
MALT: Alpha-Glucosidase | H2O + Maltose -> 2 D-glucose | cytosol | 3.2.1.20 | H284_RS0108595 or (H284_RS0101330 or H284_RS0108305) | -
TREH: Alpha, Alpha-Trehalase | H2O + Trehalose -> 2 D-glucose | cytosol | 3.2.1.28 | H284_RS0107570 | -
GLCS1: glycogen synthase (ADPGlc) | ADP alpha-D-glucoside(2-) -> ADP + Glycogen + H+ | cytosol | 2.4.1.21 | H284_RS0102125 | -
GLCP: glycogen phosphorylase | Glycogen + phosphate -> D-Glucose 1-phosphate | cytosol | - | H284_RS0101970 | -
ISOMALT: Isomaltose 6-alpha-D-glucanohydrolase | H2O + Isomaltose, Brachiose -> 2 D-glucose | cytosol | 3.2.1.10 | H284_RS0108595 | -
MLTG5: Maltodextrin glucosidase (maltoheptaose) | H2O + maltoheptaose -> D-glucose + Maltohexaose | cytosol | 3.2.1.1 | H284_RS0108595 | -
MLTG4: Maltodextrin glucosidase (maltohexaose) | H2O + Maltohexaose -> D-glucose + maltopentaose | cytosol | 3.2.1.1 | H284_RS0108595 | -
MLTG3: Maltodextrin glucosidase (maltopentaose) | H2O + maltopentaose -> D-glucose + Maltotetraose | cytosol | 3.2.1.1 | H284_RS0108595 | -
MLTG2: Maltodextrin glucosidase (maltotetraose) | H2O + Maltotetraose -> D-glucose + maltotriose | cytosol | 3.2.1.1 | H284_RS0108595 | -
MLTG1: Maltodextrin Glucosidase (Maltotriose) | H2O + maltotriose -> D-glucose + Maltose | cytosol | 3.2.1.20 | H284_RS0108595 | -

Genes: H284_RS0111865, H284_RS0108100, H284_RS0100625, H284_RS0106220, H284_RS0109025, H284_RS0111610, H284_RS0104600, H284_RS0107900, H284_RS0108595, H284_RS0107165, H284_RS0114790, H284_RS0104595, H284_RS0104565, H284_RS0101970, H284_RS0102125, H284_RS0101330, H284_RS0108305, H284_RS0119710, H284_RS0104445, H284_RS0102705, H284_RS0102710, H284_RS0107570